EMBL GEMs Pelodictyon phaeoclathratiforme BU 1: Vitamins and Cofactor Biosynthesis
Organism: Pelodictyon phaeoclathratiforme BU 1
4 reactions and 2 genes.
The model file names no subsystems; reactions are grouped by the subsystem or pathway that their identifiers have in BiGG, VMH, KEGG or MetaCyc, so a group may be only a fragment of its pathway.

- 2 S-Adenosyl-L-methionine + Coproporphyrinogen III + 2 Nicotinamide adenine dinucleotide phosphate - reduced + 2 Ferredoxin (oxidized form 4:2) → 2 CO2 + 2 5'-Deoxyadenosine + 2 H+ + 2 L-Methionine + 2 Nicotinamide adenine dinucleotide phosphate + Protoporphyrinogen IX + 2 Ferredoxin (reduced form 4:2) in the cytosol. Oxygen Independent coproporphyrinogen-III oxidase, encoded by WP_012507160.1.
- 4-Amino-5-hydroxymethyl-2-methylpyrimidine + CTP → 4-Amino-2-methyl-5-phosphomethylpyrimidine + CDP + H+ in the cytosol. Hydroxymethylpyrimidine kinase (CTP), encoded by WP_012508239.1.
- 4-Amino-5-hydroxymethyl-2-methylpyrimidine + UTP → 4-Amino-2-methyl-5-phosphomethylpyrimidine + H+ + UDP in the cytosol. Hydroxymethylpyrimidine kinase (UTP), encoded by WP_012508239.1.
- 4-Amino-5-hydroxymethyl-2-methylpyrimidine + GTP → 4-Amino-2-methyl-5-phosphomethylpyrimidine + GDP + H+ in the cytosol. Hydroxymethylpyrimidine kinase (GTP), encoded by WP_012508239.1.

Genes: WP_012507160.1, WP_012508239.1